Lipoprotein biosynthesis (diacylglyceryl transfer) in Pseudohalioglobus lutimaris

Class: Protein modification. Proteins placed by automatic annotation (unreviewed entries).

Member: phosphatidylglycerol--prolipoprotein diacylglyceryl transferase (EC 2.5.1.145). Genes: lgt (C0039_08715, A0A2N5X3R3)
  L-cysteinyl-[prolipoprotein] + a 1,2-diacyl-sn-glycero-3-phospho-(1'-sn-glycerol) = an S-1,2-diacyl-sn-glyceryl-L-cysteinyl-[prolipoprotein] + sn-glycerol 1-phosphate + H(+) [RHEA:56712]
